Streptococcus parauberis HFTC0064
=================================

Carbohydrate-active enzymes of this genome, by CAZy family (locus or protein name [GenBank protein]).
Taxonomy ID: 1348
Lineage: cellular organisms; Bacteria; Bacillati; Bacillota; Bacilli; Lactobacillales; Streptococcaceae; Streptococcus
Glycoside Hydrolases (GH) in 30 proteins; GlycosylTransferases (GT) in 27 proteins; Carbohydrate Esterases (CE) in 2 proteins; Carbohydrate-Binding Modules (CBM) in 3 proteins

GH1 (10): N2A95_06440 [UWV09417.1]; N2A95_06775 [UWV09477.1]; N2A95_06095 (LacG) [UWV09357.1]; N2A95_01385 [UWV10482.1]; N2A95_01745 [UWV10552.1]; N2A95_04105 [UWV10978.1]; N2A95_06310 [UWV09393.1]; N2A95_06330 [UWV09397.1]; N2A95_06295 [UWV09390.1]; N2A95_06585 [UWV09444.1]
GH2 (1): N2A95_02260 [UWV10652.1]
GH4 (1): N2A95_06165 [UWV09366.1]
GH13 (4): N2A95_04160 [UWV10989.1]; N2A95_00565 (TreC) [UWV10325.1]; N2A95_02605 [UWV10715.1]; N2A95_08360 [UWV09775.1]
GH23 (1): N2A95_06505 [UWV09430.1]
GH25 (1): N2A95_04510 [UWV11056.1]
GH32 (2): N2A95_01720 [UWV10547.1]; N2A95_01540 [UWV10512.1]
GH35 (1): N2A95_04705 [UWV11092.1]
GH73 (3): N2A95_05425 [UWV11254.1]; N2A95_10275 [UWV10124.1]; N2A95_05430 [UWV09249.1]
GH77 (1): N2A95_08335 (MalQ) [UWV09770.1]
GH170 (1): N2A95_04140 [UWV10985.1]
GHnc (2): N2A95_07445 [UWV09606.1]; N2A95_00105 [UWV10242.1]
GT2 (8): N2A95_10380 [UWV10143.1]; N2A95_06150 [UWV09364.1]; N2A95_07815 [UWV11265.1]; N2A95_00920 [UWV10391.1]; N2A95_05125 [UWV11174.1]; N2A95_10395 [UWV10146.1]; N2A95_10385 [UWV10144.1]; N2A95_05155 [UWV11180.1]
GT4 (8): N2A95_07830 [UWV09674.1]; N2A95_04170 [UWV10991.1]; N2A95_04165 [UWV10990.1]; N2A95_07820 [UWV09672.1]; N2A95_05120 [UWV11173.1]; N2A95_05370 (fragment) [UWV11222.1]; N2A95_05375 (fragment) [UWV11223.1]; N2A95_05140 [UWV11177.1]
GT5 (1): N2A95_04960 (GlgA) [UWV11141.1]
GT8 (2): N2A95_05360 (fragment) [UWV11220.1]; N2A95_05365 (fragment) [UWV11221.1]
GT28 (1): N2A95_09060 [UWV09911.1]
GT35 (2): N2A95_08330 (GlgP) [UWV09769.1]; N2A95_04965 [UWV11142.1]
GT51 (3): N2A95_09860 (Pbp1A) [UWV10043.1]; N2A95_01955 (Pbp1B) [UWV11231.1]; N2A95_00730 (Pbp2A) [UWV10355.1]
GT119 (2): N2A95_04790 [UWV11107.1]; N2A95_04535 [UWV11060.1]
CE4 (1): N2A95_08650 [UWV09830.1]
CE9 (1): N2A95_10025 (NagA) [UWV10075.1]
CBM41+CBM48+GH13 (1): N2A95_04935 (PulA) [UWV11136.1]
CBM48+GH13 (1): N2A95_04940 (GlgB) [UWV11137.1]